Organism: Epilithonimonas xixisoli. Proteins placed by automatic annotation (unreviewed entries).

Sub-pathway: CTP from cytidine
Step 1 of 3: uridine/cytidine kinase (EC 2.7.1.48). Genes: B0I22_0628 (A0A4R8IIS3)
  uridine + ATP = UMP + ADP + H(+) [RHEA:16825]
  cytidine + ATP = CMP + ADP + H(+) [RHEA:24674]

Pathway: CTP biosynthesis via salvage pathway (pyrimidine metabolism) in Epilithonimonas xixisoli.
